UMP biosynthesis via de novo pathway in Photorhabdus thracensis

Class: Pyrimidine metabolism. Proteins placed by automatic annotation (unreviewed entries).

Sub-pathway: (S)-dihydroorotate from bicarbonate
Step 1 of 3: carbamoyl-phosphate synthase (glutamine-hydrolyzing) (EC 6.3.5.5); glutaminase (EC 3.5.1.2). Genes: carA (VY86_04900, A0A0F7LLJ4)
  hydrogencarbonate + L-glutamine + 2 ATP + H2O = carbamoyl phosphate + L-glutamate + 2 ADP + phosphate + 2 H(+) [RHEA:18633]
  L-glutamine + H2O = L-glutamate + NH4(+) [RHEA:15889]
Step 1 of 3: carbamoyl-phosphate synthase (glutamine-hydrolyzing) (EC 6.3.5.5); carbamoyl-phosphate synthase (ammonia) (EC 6.3.4.16). Genes: carB (VY86_04895, A0A0F7LJI0)
  hydrogencarbonate + L-glutamine + 2 ATP + H2O = carbamoyl phosphate + L-glutamate + 2 ADP + phosphate + 2 H(+) [RHEA:18633]
  hydrogencarbonate + NH4(+) + 2 ATP = carbamoyl phosphate + 2 ADP + phosphate + 2 H(+) [RHEA:18029]
Step 2 of 3: aspartate carbamoyltransferase (EC 2.1.3.2). Genes: pyrB (VY86_10565, A0A0F7LPE0)
  carbamoyl phosphate + L-aspartate = N-carbamoyl-L-aspartate + phosphate + H(+) [RHEA:20013]
Step 3 of 3: dihydroorotase (EC 3.5.2.3). Genes: pyrC (VY86_21885, A0A0F7LUL2)
  (S)-dihydroorotate + H2O = N-carbamoyl-L-aspartate + H(+) [RHEA:24296]

Sub-pathway: orotate from (S)-dihydroorotate (quinone route)
Step 1 of 1: dihydroorotate dehydrogenase (quinone) (EC 1.3.5.2). Genes: pyrD (VY86_22160, A0A0F7LUW1)
  (S)-dihydroorotate + a quinone = orotate + a quinol [RHEA:30187]

Sub-pathway: UMP from orotate
Step 1 of 2: orotate phosphoribosyltransferase (EC 2.4.2.10). Genes: pyrE (VY86_07870, A0A0F7LJJ6)
  orotidine 5'-phosphate + diphosphate = orotate + 5-phospho-alpha-D-ribose 1-diphosphate [RHEA:10380]
Step 2 of 2: orotidine-5'-phosphate decarboxylase (EC 4.1.1.23). Genes: pyrF (VY86_19160, A0A0F7LPK7)
  orotidine 5'-phosphate + H(+) = UMP + CO2 [RHEA:11596]

Not placed at a step:
Member: dihydrouracil dehydrogenase (NAD(+)) (EC 1.3.1.1). Genes: VY86_12640 (A0A0F7LNH5)
  5,6-dihydrothymine + NAD(+) = thymine + NADH + H(+) [RHEA:28791]
  5,6-dihydrouracil + NAD(+) = uracil + NADH + H(+) [RHEA:20189]
Other members. Genes: VY86_20310 (A0A0F7LRL5)
